Organism: Amborella trichopoda
Source: MapMan bin assignment (PLAZA 5.0)

Genes assigned to this bin (1):
- ATR0665G259

MapMan bin: Protein biosynthesis > organelle machinery > mitochondrial ribosome > large ribosomal subunit proteome > component mtRPL30
Identifier: 17.7.1.1.27
Parent bin: Protein biosynthesis > organelle machinery > mitochondrial ribosome > large ribosomal subunit proteome
